Organism: Melghirimyces profundicolus. Proteins placed by automatic annotation (unreviewed entries).

Sub-pathway: L-threonine from L-aspartate
Step 1 of 5: aspartate kinase (EC 2.7.2.4). Genes: C8P63_11536 (A0A2T6BRE2), C8P63_11222 (A0A2T6BTA7)
  L-aspartate + ATP = 4-phospho-L-aspartate + ADP [RHEA:23776]
Step 2 of 5: aspartate-semialdehyde dehydrogenase (EC 1.2.1.11). Genes: asd (C8P63_11535, A0A2T6BRM8)
  L-aspartate 4-semialdehyde + phosphate + NADP(+) = 4-phospho-L-aspartate + NADPH + H(+) [RHEA:24284]
Step 3 of 5: homoserine dehydrogenase (EC 1.1.1.3). Genes: C8P63_12826 (A0A2T6BC91), C8P63_1195 (A0A2T6BGU9), C8P63_11652 (A0A2T6BQV2)
  L-homoserine + NADP(+) = L-aspartate 4-semialdehyde + NADPH + H(+) [RHEA:15761]
Step 4 of 5: homoserine kinase (EC 2.7.1.39). Genes: thrB (C8P63_1197, A0A2T6BGW5)
  L-homoserine + ATP = O-phospho-L-homoserine + ADP + H(+) [RHEA:13985]
Step 5 of 5: threonine synthase (EC 4.2.3.1). Genes: C8P63_1196 (A0A2T6BGW2)
  O-phospho-L-homoserine + H2O = L-threonine + phosphate [RHEA:10840]

Pathway: L-threonine biosynthesis (amino-acid biosynthesis) in Melghirimyces profundicolus.
